Organism: Punica granatum
Source: MapMan bin assignment (PLAZA 5.0)

Genes assigned to this bin (1):
- PGR042G1535

MapMan bin: Protein homeostasis > ubiquitin-proteasome system > ubiquitin-fold protein deconjugation > RUB deconjugation > deneddylase activities > hydrolase (UCH1/2)
Identifier: 19.2.3.3.2.1
Parent bin: Protein homeostasis > ubiquitin-proteasome system > ubiquitin-fold protein deconjugation > RUB deconjugation > deneddylase activities
